Coenzyme metabolism > FMN/FAD biosynthesis > FAD synthetase (RibF)
Brassica napus, MapMan bin assignment (PLAZA 5.0)

Identifier: 7.10.11
Parent bin: Coenzyme metabolism > FMN/FAD biosynthesis

Genes assigned to this bin (2):
- A03p03780
- C03p04260
